A KEGG organism pathway
Organism: Gulosibacter sediminis (Prokaryotes > Bacteria > Actinomycetota > Gulosibacter)
Genes are placed on KEGG's reference pathway by orthology. The organism may not use every step.

[Reaction sequence 1 (genes listed for only part of it)]
1. L-Glutamate => 4-Aminobutanoate. Reaction R00261. No gene is listed for this step.
2. 4-Aminobutanoate <=> Succinate semialdehyde. 4-Aminobutanoate + 2-Oxoglutarate <=> Succinate semialdehyde + L-Glutamate (R01648, EC 2.6.1.19). Catalysed by 4-aminobutyrate aminotransferase: M3M28_08850, M3M28_12595, M3M28_01635; 4-aminobutyrate aminotransferase / (S)-3-amino-2-methylpropionate transaminase / 5-aminovalerate transaminase: gabT (M3M28_02110).
3. Succinate semialdehyde => Succinate. Succinate semialdehyde + NAD+ + H2O <=> Succinate + NADH + H+ (R00713, EC 1.2.1.16). Catalysed by succinate-semialdehyde dehydrogenase / glutarate-semialdehyde dehydrogenase: M3M28_12615, M3M28_00915, M3M28_01800, M3M28_04035. Alternatively: Succinate semialdehyde + NADP+ + H2O <=> Succinate + NADPH + H+ (R00714, EC 1.2.1.16, 1.2.1.79). Catalysed by succinate-semialdehyde dehydrogenase / glutarate-semialdehyde dehydrogenase: M3M28_12615, M3M28_00915, M3M28_01800, M3M28_04035.

[Further reactions]
Acetyl-CoA <=> Acetoacetyl-CoA. 2 Acetyl-CoA <=> CoA + Acetoacetyl-CoA (R00238, EC 2.3.1.9). Catalysed by acetyl-CoA C-acetyltransferase: M3M28_01505.
(S)-3-Hydroxy-3-methylglutaryl-CoA => Acetoacetate + Acetyl-CoA. (S)-3-Hydroxy-3-methylglutaryl-CoA <=> Acetyl-CoA + Acetoacetate (R01360, EC 4.1.3.4). Catalysed by hydroxymethylglutaryl-CoA lyase: M3M28_08485.
Propan-2-ol <=> Acetone. Propan-2-ol + NAD+ <=> Acetone + NADH + H+ (R10703, EC 1.1.1.-). Catalysed by alcohol dehydrogenase: M3M28_08070.
Succinate <=> Fumarate. Quinone + Succinate <=> Hydroquinone + Fumarate (R02164, EC 1.3.5.1). Catalysed by succinate dehydrogenase flavoprotein subunit: sdhA (M3M28_10445); succinate dehydrogenase iron-sulfur subunit: M3M28_10450; succinate dehydrogenase cytochrome b subunit: sdhC (M3M28_10435); succinate dehydrogenase membrane anchor subunit: M3M28_10440.
(R)-Malate <=> Pyruvate. (R)-Malate + NAD+ <=> Pyruvate + CO2 + NADH + H+ (R00215, EC 1.1.1.83). Catalysed by tartrate dehydrogenase/decarboxylase / D-malate dehydrogenase: M3M28_12270.
Pyruvate => (S)-2-Acetolactate. (S)-2-Acetolactate + CO2 <=> 2 Pyruvate (R00226, EC 2.2.1.6). Catalysed by acetolactate synthase I/II/III large subunit: M3M28_05185, M3M28_11565, M3M28_11800, M3M28_02075; acetolactate synthase I/III small subunit: ilvN (M3M28_02080).
(R)-Acetoin <=> (R,R)-Butane-2,3-diol. (R,R)-Butane-2,3-diol + NAD+ <=> (R)-Acetoin + NADH + H+ (R02946, EC 1.1.1.4). Catalysed by (R,R)-butanediol dehydrogenase / meso-butanediol dehydrogenase / diacetyl reductase: M3M28_11620; meso-butanediol dehydrogenase / (S,S)-butanediol dehydrogenase / diacetyl reductase: M3M28_05955.
Diacetyl => (R)-Acetoin. (R)-Acetoin + NAD+ <=> Diacetyl + NADH + H+ (R02855, EC 1.1.1.303). Catalysed by (R,R)-butanediol dehydrogenase / meso-butanediol dehydrogenase / diacetyl reductase: M3M28_11620; meso-butanediol dehydrogenase / (S,S)-butanediol dehydrogenase / diacetyl reductase: M3M28_05955.
Diacetyl => (S)-Acetoin. Diacetyl + NADH + H+ <=> (S)-Acetoin + NAD+ (R09078, EC 1.1.1.304). Catalysed by meso-butanediol dehydrogenase / (S,S)-butanediol dehydrogenase / diacetyl reductase: M3M28_05955.
(S)-Acetoin <=> (S,S)-Butane-2,3-diol. (S,S)-Butane-2,3-diol + NAD+ <=> (S)-Acetoin + NADH + H+ (R03707, EC 1.1.1.76). Catalysed by meso-butanediol dehydrogenase / (S,S)-butanediol dehydrogenase / diacetyl reductase: M3M28_05955.
Crotonoyl-CoA <=> (S)-3-Hydroxybutanoyl-CoA. (S)-3-Hydroxybutanoyl-CoA <=> Crotonoyl-CoA + H2O (R03026, EC 4.2.1.17). Catalysed by enoyl-CoA hydratase: M3M28_03890.
(S)-3-Hydroxybutanoyl-CoA <=> Acetoacetyl-CoA. (S)-3-Hydroxybutanoyl-CoA + NADP+ <=> Acetoacetyl-CoA + NADPH + H+ (R01976, EC 1.1.1.157). Catalysed by 3-hydroxybutyryl-CoA dehydrogenase: M3M28_07180, M3M28_02960.
meso-2,3-Butanediol <=> (S)-Acetoin. meso-2,3-Butanediol + NAD+ <=> (S)-Acetoin + NADH + H+ (R10504, EC 1.1.1.-). Catalysed by (R,R)-butanediol dehydrogenase / meso-butanediol dehydrogenase / diacetyl reductase: M3M28_11620.
meso-2,3-Butanediol <=> (R)-Acetoin. meso-2,3-Butanediol + NAD+ <=> (R)-Acetoin + NADH + H+ (R10505, EC 1.1.1.-). Catalysed by meso-butanediol dehydrogenase / (S,S)-butanediol dehydrogenase / diacetyl reductase: M3M28_05955.

This pathway is Butanoate metabolism - Gulosibacter sediminis.
KEGG pathway gsd00650
Class: Metabolism > Carbohydrate metabolism
